L-valine biosynthesis in Deinococcus marmoris

Class: Amino-acid biosynthesis. Proteins placed by automatic annotation (unreviewed entries).

Sub-pathway: L-valine from pyruvate
Step 1 of 4: acetolactate synthase (EC 2.2.1.6). Genes: BOO71_0001852 (A0A1U7P3U1), BOO71_0001849 (A0A1U7P3U4)
  2 pyruvate + H(+) = (2S)-2-acetolactate + CO2 [RHEA:25249]
Step 2 of 4: ketol-acid reductoisomerase (NADP(+)) (EC 1.1.1.86); ketol-acid reductoisomerase [NAD(P)(+)] (EC 1.1.1.383). Genes: ilvC (BOO71_0001855, A0A1U7P3U8)
  (2R)-2,3-dihydroxy-3-methylbutanoate + NADP(+) = (2S)-2-acetolactate + NADPH + H(+) [RHEA:22068]
  (2R,3R)-2,3-dihydroxy-3-methylpentanoate + NADP(+) = (S)-2-ethyl-2-hydroxy-3-oxobutanoate + NADPH + H(+) [RHEA:13493]
Step 3 of 4: dihydroxy-acid dehydratase (EC 4.2.1.9). Genes: ilvD (BOO71_0015067, A0A1U7NR41), ilvD (BOO71_0014692, A0A1U7NRE9)
  (2R)-2,3-dihydroxy-3-methylbutanoate = 3-methyl-2-oxobutanoate + H2O [RHEA:24809]
  (2R,3R)-2,3-dihydroxy-3-methylpentanoate = (S)-3-methyl-2-oxopentanoate + H2O [RHEA:27694]
Step 4 of 4: branched-chain-amino-acid transaminase (EC 2.6.1.42). Genes: BOO71_0001651 (A0A1U7P3L3)
  L-isoleucine + 2-oxoglutarate = (S)-3-methyl-2-oxopentanoate + L-glutamate [RHEA:24801]
  L-leucine + 2-oxoglutarate = 4-methyl-2-oxopentanoate + L-glutamate [RHEA:18321]
  L-valine + 2-oxoglutarate = 3-methyl-2-oxobutanoate + L-glutamate [RHEA:24813]
